A KEGG organism pathway
Organism: Thiocapsa bogorovii (Prokaryotes > Bacteria > other Gammaproteobacteria > Thiocapsa)
Derived from the reference map by orthology, which does not show that the pathway is active here.

Reactions
  1D-myo-Inositol 3-phosphate => myo-Inositol. 1D-myo-Inositol 3-phosphate + H2O <=> myo-Inositol + Orthophosphate (R01187, EC 3.1.3.25). Catalysed by myo-inositol-1(or 4)-monophosphatase: LT988_04820, LT988_16075.
  Inositol 1-phosphate => myo-Inositol. Inositol 1-phosphate + H2O <=> myo-Inositol + Orthophosphate (R01185, EC 3.1.3.25). Catalysed by myo-inositol-1(or 4)-monophosphatase: LT988_04820, LT988_16075.
  Glycerone phosphate => D-Glyceraldehyde 3-phosphate. D-Glyceraldehyde 3-phosphate <=> Glycerone phosphate (R01015, EC 5.3.1.1). Catalysed by triosephosphate isomerase (TIM): tpiA (LT988_02660).
  myo-Inositol 4-phosphate => myo-Inositol. myo-Inositol 4-phosphate + H2O <=> myo-Inositol + Orthophosphate (R01186, EC 3.1.3.25). Catalysed by myo-inositol-1(or 4)-monophosphatase: LT988_04820, LT988_16075.

Name of this pathway: Inositol phosphate metabolism - Thiocapsa bogorovii
KEGG pathway tbog00562
Class: Metabolism > Carbohydrate metabolism
